5,6,7,8-tetrahydromethanopterin biosynthesis in Thermococcus gorgonarius

Class: Cofactor biosynthesis. Proteins placed by automatic annotation (unreviewed entries).

Member: GTP cyclohydrolase IV (EC 3.5.4.39). Genes: mptA (A3K92_04210, A0A2Z2M4E1)
  GTP + H2O = 7,8-dihydroneopterin 2',3'-cyclic phosphate + formate + diphosphate + H(+) [RHEA:25860]
Member: beta-ribofuranosylphenol 5'-phosphate synthase (EC 2.4.2.54). Genes: A3K92_04075 (A0A2Z2M487)
  5-phospho-alpha-D-ribose 1-diphosphate + 4-hydroxybenzoate + H(+) = 4-(beta-D-ribofuranosyl)phenol 5'-phosphate + CO2 + diphosphate [RHEA:48556]
